# CCN4
Organism: Macaca mulatta

Receptors in cell-cell communication lists:
1. ITGA5: listed by ConnectomeDB2025; inferred from the human pair; PMID 29330021
2. ITGB1: listed by ConnectomeDB2025; inferred from the human pair; PMID 29330021